Pyrimidine metabolism - Christiangramia fulva
KEGG pathway grs00240
Organism: Christiangramia fulva (Prokaryotes > Bacteria > Bacteroidota > Christiangramia)
The steps and any description are KEGG's general ones. This genome's genes are matched to them by orthology.
Class: Metabolism > Nucleotide metabolism

## Pyrimidine ribonucleotide biosynthesis, UMP => UDP/UTP,CDP/CTP (module M00052, complete in this genome)
(1) UMP <=> UDP. ATP + UMP <=> ADP + UDP (R00158, EC 2.7.4.22). Catalysed by uridylate kinase: C7S20_08045.
(2) UDP <=> UTP. ATP + UDP <=> ADP + UTP (R00156, EC 2.7.4.6). Catalysed by nucleoside-diphosphate kinase: C7S20_12080.
(3) UTP => CTP. ATP + UTP + Ammonia <=> ADP + Orthophosphate + CTP (R00571, EC 6.3.4.2). Catalysed by CTP synthase: C7S20_11810. Alternatively: ATP + UTP + L-Glutamine + H2O <=> ADP + Orthophosphate + CTP + L-Glutamate (R00573, EC 6.3.4.2). Catalysed by CTP synthase: C7S20_11810.
(4) CTP <=> CDP. ATP + CDP <=> ADP + CTP (R00570, EC 2.7.4.6). Catalysed by nucleoside-diphosphate kinase: C7S20_12080.

## Deoxyribonucleotide biosynthesis, ADP/GDP/CDP/UDP => dATP/dGTP/dCTP/dUTP (module M00053, complete in this genome)
(1) ADP => dADP. dADP + Thioredoxin disulfide + H2O <=> Thioredoxin + ADP (R02017, EC 1.17.4.1). Catalysed by ribonucleoside-diphosphate reductase alpha chain: C7S20_17990, C7S20_04735; ribonucleoside-diphosphate reductase beta chain: C7S20_04730.
(2) dADP => dATP. ATP + dADP <=> ADP + dATP (R01137, EC 2.7.4.6). Catalysed by nucleoside-diphosphate kinase: C7S20_12080.
(3) New starting compound: GDP => dGDP. dGDP + Thioredoxin disulfide + H2O <=> GDP + Thioredoxin (R02019, EC 1.17.4.1). Catalysed by ribonucleoside-diphosphate reductase alpha chain: C7S20_17990, C7S20_04735; ribonucleoside-diphosphate reductase beta chain: C7S20_04730.
(4) dGDP => dGTP. ATP + dGDP <=> ADP + dGTP (R01857, EC 2.7.4.6). Catalysed by nucleoside-diphosphate kinase: C7S20_12080.
(5) New starting compound: CDP => dCDP. dCDP + Thioredoxin disulfide + H2O <=> Thioredoxin + CDP (R02024, EC 1.17.4.1). Catalysed by ribonucleoside-diphosphate reductase alpha chain: C7S20_17990, C7S20_04735; ribonucleoside-diphosphate reductase beta chain: C7S20_04730.
(6) dCDP <=> dCTP. ATP + dCDP <=> ADP + dCTP (R02326, EC 2.7.4.6). Catalysed by nucleoside-diphosphate kinase: C7S20_12080.
(7) New starting compound: UDP => dUDP. dUDP + Thioredoxin disulfide + H2O <=> Thioredoxin + UDP (R02018, EC 1.17.4.1). Catalysed by ribonucleoside-diphosphate reductase alpha chain: C7S20_17990, C7S20_04735; ribonucleoside-diphosphate reductase beta chain: C7S20_04730.
(8) dUDP <=> dUTP. ATP + dUDP <=> ADP + dUTP (R02331, EC 2.7.4.6). Catalysed by nucleoside-diphosphate kinase: C7S20_12080.

## De novo pyrimidine biosynthesis, glutamine (+ PRPP) => UMP (module M00051, partly present)
(1) L-Glutamine => Carbamoyl phosphate. 2 ATP + L-Glutamine + HCO3- + H2O <=> 2 ADP + Orthophosphate + L-Glutamate + Carbamoyl phosphate (R00575, EC 6.3.5.5). Catalysed by carbamoyl-phosphate synthase large subunit: C7S20_16120; carbamoyl-phosphate synthase small subunit: C7S20_01975.
(2) Carbamoyl phosphate => N-Carbamoyl-L-aspartate. Carbamoyl phosphate + L-Aspartate <=> Orthophosphate + N-Carbamoyl-L-aspartate (R01397, EC 2.1.3.2). Catalysed by aspartate carbamoyltransferase catalytic subunit: C7S20_13140.
(3) N-Carbamoyl-L-aspartate <=> (S)-Dihydroorotate. (S)-Dihydroorotate + H2O <=> N-Carbamoyl-L-aspartate (R01993, EC 3.5.2.3). Catalysed by dihydroorotase: C7S20_14925, C7S20_08090.
(4) (S)-Dihydroorotate <=> Orotate. (S)-Dihydroorotate + Quinone <=> Orotate + Hydroquinone (R01868, EC 1.3.5.2). Catalysed by dihydroorotate dehydrogenase: C7S20_00980.
(5) Orotate + 5-Phospho-alpha-D-ribose 1-diphosphate <=> Orotidine 5'-phosphate. Orotidine 5'-phosphate + Diphosphate <=> Orotate + 5-Phospho-alpha-D-ribose 1-diphosphate (R01870, EC 2.4.2.10). Catalysed by orotate phosphoribosyltransferase: C7S20_01425.
(6) Orotidine 5'-phosphate => UMP. Orotidine 5'-phosphate <=> UMP + CO2 (R00965, EC 4.1.1.23). Catalysed by orotidine-5'-phosphate decarboxylase: pyrF (C7S20_10660).

## Pyrimidine deoxyribonucleotide biosynthesis, UDP => dTTP (module M00938, partly present)
(1) UDP => dUDP. Reaction R02018 (C7S20_17990, C7S20_04735, C7S20_04730), as in step 7 of module M00053.
(2) dUDP <=> dUTP. Reaction R02331 (C7S20_12080), as in step 8 of module M00053.
(3) dUTP => dUMP. dUTP + H2O <=> dUMP + Diphosphate (R02100, EC 3.6.1.23). Catalysed by dUTP diphosphatase: C7S20_06110.
(4) dUMP => dTMP. dUMP + 5,10-Methylenetetrahydrofolate <=> Dihydrofolate + dTMP (R02101, EC 2.1.1.45). Catalysed by thymidylate synthase: C7S20_09355.
(5) dTMP => dTDP. Reaction R02094. No gene is listed for this step.
(6) dTDP <=> dTTP. ATP + dTDP <=> ADP + dTTP (R02093, EC 2.7.4.6). Catalysed by nucleoside-diphosphate kinase: C7S20_12080.

## Further reactions
- 3-Oxopropanoate => 3-Hydroxypropanoate. 3-Hydroxypropanoate + NADP+ <=> 3-Oxopropanoate + NADPH + H+ (R09289, EC 1.1.1.-). Catalysed by 3-hydroxy acid dehydrogenase / malonic semialdehyde reductase: C7S20_05040.
- Uracil => UMP. UMP + Diphosphate <=> Uracil + 5-Phospho-alpha-D-ribose 1-diphosphate (R00966, EC 2.4.2.9). Catalysed by uracil phosphoribosyltransferase: C7S20_14280; pyrimidine operon attenuation protein / uracil phosphoribosyltransferase: C7S20_00795, C7S20_13135.
- UMP => Uridine. UMP + H2O <=> Uridine + Orthophosphate (R00963, EC 3.1.3.5). Catalysed by 5'-nucleotidase: C7S20_00540; 5'/3'-nucleotidase: C7S20_03030.
- Uridine => UMP. ATP + Uridine <=> ADP + UMP (R00964, EC 2.7.1.48). Catalysed by uridine kinase: C7S20_12200.
- Uridine => UMP. UTP + Uridine <=> UDP + UMP (R00967). Catalysed by uridine kinase: C7S20_12200.
- Uridine => UMP. GTP + Uridine <=> GDP + UMP (R00968, EC 2.7.1.48). Catalysed by uridine kinase: C7S20_12200.
- Uridine => UMP. ITP + Uridine <=> IDP + UMP (R00970). Catalysed by uridine kinase: C7S20_12200.
- Uridine <=> Uracil. Uridine + Orthophosphate <=> Uracil + alpha-D-Ribose 1-phosphate (R01876, EC 2.4.2.3). Catalysed by uridine phosphorylase: C7S20_14515.
- Uridine => UMP. dGTP + Uridine <=> dGDP + UMP (R01880). Catalysed by uridine kinase: C7S20_12200.
- Uridine => UMP. dTTP + Uridine <=> dTDP + UMP (R02097). Catalysed by uridine kinase: C7S20_12200.
- Uridine => UMP. dCTP + Uridine <=> dCDP + UMP (R02327). Catalysed by uridine kinase: C7S20_12200.
- Uridine => UMP. dUTP + Uridine <=> dUDP + UMP (R02332). Catalysed by uridine kinase: C7S20_12200.
- dUMP => Deoxyuridine. dUMP + H2O <=> Deoxyuridine + Orthophosphate (R02102, EC 3.1.3.5). Catalysed by 5'-nucleotidase: C7S20_00540; 5'/3'-nucleotidase: C7S20_03030.
- Deoxyuridine => dUMP. ATP + Deoxyuridine <=> ADP + dUMP (R02099, EC 2.7.1.21). Catalysed by thymidine kinase: C7S20_05315.
- Deoxyuridine <=> Uracil. Deoxyuridine + Orthophosphate <=> Uracil + 2-Deoxy-D-ribose 1-phosphate (R02484, EC 2.4.2.3, 2.4.2.4). Catalysed by uridine phosphorylase: C7S20_14515; thymidine phosphorylase: C7S20_15635.
- dTMP => Thymidine. dTMP + H2O <=> Thymidine + Orthophosphate (R01569, EC 3.1.3.5). Catalysed by 5'-nucleotidase: C7S20_00540; 5'/3'-nucleotidase: C7S20_03030.
- Thymidine => dTMP. ATP + Thymidine <=> ADP + dTMP (R01567, EC 2.7.1.21). Catalysed by thymidine kinase: C7S20_05315.
- Thymidine <=> Thymine + 2-Deoxy-D-ribose 1-phosphate. Thymidine + Orthophosphate <=> Thymine + 2-Deoxy-D-ribose 1-phosphate (R01570, EC 2.4.2.4). Catalysed by thymidine phosphorylase: C7S20_15635.
- dTTP => dTMP. dTTP + H2O <=> dTMP + Diphosphate (R11323, EC 3.6.1.-). Catalysed by nucleoside triphosphate pyrophosphatase: maf (C7S20_13295).
- UTP => UMP. UTP + H2O <=> UMP + Diphosphate (R00662, EC 3.6.1.-). Catalysed by nucleoside triphosphate pyrophosphatase: maf.
- CTP => CMP. CTP + H2O <=> CMP + Diphosphate (R00515, EC 3.6.1.-). Catalysed by nucleoside triphosphate pyrophosphatase: maf.
- Cytosine => Uracil. Cytosine + H2O <=> Uracil + Ammonia (R00974, EC 3.5.4.1). Catalysed by cytosine/creatinine deaminase: C7S20_13815.
- Cytidine => CMP. ATP + Cytidine <=> ADP + CMP (R00513, EC 2.7.1.48). Catalysed by uridine kinase: C7S20_12200.
- CMP => Cytidine. CMP + H2O <=> Cytidine + Orthophosphate (R00511, EC 3.1.3.5). Catalysed by 5'-nucleotidase: C7S20_00540; 5'/3'-nucleotidase: C7S20_03030.
- Cytidine => CMP. UTP + Cytidine <=> UDP + CMP (R00516). Catalysed by uridine kinase: C7S20_12200.
- CMP <=> CDP. ATP + CMP <=> ADP + CDP (R00512, EC 2.7.4.25). Catalysed by CMP/dCMP kinase: C7S20_16370.
- dCMP => dUMP. dCMP + H2O <=> dUMP + Ammonia (R01663, EC 3.5.4.12). Catalysed by dCMP deaminase: C7S20_04695.
- dCMP => Deoxycytidine. dCMP + H2O <=> Deoxycytidine + Orthophosphate (R01664, EC 3.1.3.5). Catalysed by 5'-nucleotidase: C7S20_00540; 5'/3'-nucleotidase: C7S20_03030.
- Deoxycytidine => dCMP. ATP + Deoxycytidine <=> ADP + dCMP (R01666, EC 2.7.1.74). Catalysed by deoxyadenosine/deoxycytidine kinase: C7S20_09430.
- dCMP <=> dCDP. ATP + dCMP <=> ADP + dCDP (R01665, EC 2.7.4.25). Catalysed by CMP/dCMP kinase: C7S20_16370.
- 2'-Deoxy-5-hydroxymethylcytidine-5'-diphosphate => 2'-Deoxy-5-hydroxymethylcytidine-5'-triphosphate. 2'-Deoxy-5-hydroxymethylcytidine-5'-diphosphate + ATP <=> 2'-Deoxy-5-hydroxymethylcytidine-5'-triphosphate + ADP (R00139, EC 2.7.4.6). Catalysed by nucleoside-diphosphate kinase: C7S20_12080.
- Deoxycytidine => Deoxyuridine. Deoxycytidine + H2O <=> Deoxyuridine + Ammonia (R02485, EC 3.5.4.5). Catalysed by cytidine deaminase: cdd (C7S20_02340).
- Cytidine => CMP. GTP + Cytidine <=> GDP + CMP (R00517, EC 2.7.1.48). Catalysed by uridine kinase: C7S20_12200.
- Cytidine => CMP. dATP + Cytidine <=> dADP + CMP (R01548). Catalysed by uridine kinase: C7S20_12200.
- Cytidine => Uridine. Cytidine + H2O <=> Uridine + Ammonia (R01878, EC 3.5.4.5). Catalysed by cytidine deaminase: cdd.
- Cytidine => CMP. dGTP + Cytidine <=> dGDP + CMP (R02091). Catalysed by uridine kinase: C7S20_12200.
- Cytidine => CMP. dCTP + Cytidine <=> dCDP + CMP (R02371). Catalysed by uridine kinase: C7S20_12200.
- Cytidine => CMP. dUTP + Cytidine <=> dUDP + CMP (R02372). Catalysed by uridine kinase: C7S20_12200.
- 5-Methylcytosine => Thymine. 5-Methylcytosine + H2O <=> Thymine + Ammonia (R01411, EC 3.5.4.1). Catalysed by cytosine/creatinine deaminase: C7S20_13815.
- 3'-UMP => Uridine. 3'-UMP + H2O <=> Uridine + Orthophosphate (R01877, EC 3.1.3.6). Catalysed by 5'/3'-nucleotidase: C7S20_03030.
- 3'-CMP => Cytidine. 3'-CMP + H2O <=> Cytidine + Orthophosphate (R02370, EC 3.1.3.6). Catalysed by 5'/3'-nucleotidase: C7S20_03030.

## Modules complete in this genome
- Pyrimidine ribonucleotide biosynthesis, UMP => UDP/UTP,CDP/CTP (M00052)
- Deoxyribonucleotide biosynthesis, ADP/GDP/CDP/UDP => dATP/dGTP/dCTP/dUTP (M00053)
